Adenosylcobalamin biosynthesis in Gluconobacter roseus NBRC 3990

Class: Cofactor biosynthesis. Proteins placed by automatic annotation (unreviewed entries).

Sub-pathway: adenosylcobalamin from cob(II)yrinate a,c-diamide
Step 2 of 7: corrinoid adenosyltransferase (EC 2.5.1.17). Genes: pduO (GRO01_14510, A0A4Y3M5G8)
  2 cob(II)yrinate a,c diamide + reduced [electron-transfer flavoprotein] + 2 ATP = 2 adenosylcob(III)yrinate a,c-diamide + 2 triphosphate + oxidized [electron-transfer flavoprotein] + 3 H(+) [RHEA:11528]
  2 cob(II)alamin + reduced [electron-transfer flavoprotein] + 2 ATP = 2 adenosylcob(III)alamin + 2 triphosphate + oxidized [electron-transfer flavoprotein] + 3 H(+) [RHEA:28671]
